GDP-L-fucose biosynthesis via de novo pathway in Paracoccus tibetensis

Class: Nucleotide-sugar biosynthesis. Proteins placed by automatic annotation (unreviewed entries).

Sub-pathway: GDP-L-fucose from GDP-alpha-D-mannose
Step 2 of 2: GDP-L-fucose synthase (EC 1.1.1.271). Genes: fcl (SAMN05660710_00898, A0A1G5DQL5)
  GDP-beta-L-fucose + NADP(+) = GDP-4-dehydro-alpha-D-rhamnose + NADPH + H(+) [RHEA:18885]
